# D-Amino acid metabolism - Actinokineospora auranticolor
KEGG pathway aaur00470
Organism: Actinokineospora auranticolor (Prokaryotes > Bacteria > Actinomycetota > Actinokineospora)
Genes are placed on KEGG's reference pathway by orthology. The organism may not use every step.
Only part of this genome's gene assignments is listed here.
Class: Metabolism > Metabolism of other amino acids

Reactions:
- D-Arginine => D-Ornithine. D-Arginine + H2O <=> D-Ornithine + Urea (R02458, EC 3.5.3.10). Catalysed by guanidinobutyrase / D-arginase: speB (V5P93_000692).
- L-Alanine <=> D-Alanine (R00401, EC 5.1.1.1). Catalysed by alanine racemase: alr (V5P93_006765).
- D-Glutamine => D-Glutamate. D-Glutamine + H2O <=> D-Glutamate + Ammonia (R01579, EC 3.5.1.2). Catalysed by phosphoribosylformylglycinamidine synthase subunit PurQ / glutaminase: purQ (V5P93_007182).
- D-Glutamate => UDP-N-acetylmuramoyl-L-alanyl-D-glutamate. ATP + UDP-N-acetylmuramoyl-L-alanine + D-Glutamate <=> ADP + Orthophosphate + UDP-N-acetylmuramoyl-L-alanyl-D-glutamate (R02783, EC 6.3.2.9). Catalysed by UDP-N-acetylmuramoylalanine--D-glutamate ligase: murD (V5P93_005437).
- L-Glutamate <=> D-Glutamate (R00260, EC 5.1.1.3). Catalysed by glutamate racemase: murI (V5P93_001312).
- LL-2,6-Diaminoheptanedioate <=> meso-2,6-Diaminoheptanedioate (R02735, EC 5.1.1.7). Catalysed by diaminopimelate epimerase: dapF (V5P93_003038), dapF (V5P93_006037).
